Pathway: Relaxin signaling pathway - Alexandromys fortis (reed vole)
KEGG pathway mfot04926
Organism: Alexandromys fortis (reed vole) (Eukaryotes > Animals > Mammals > Rodents)
Genes are placed on KEGG's reference pathway by orthology. The organism may not use every step.
Class: Organismal Systems > Endocrine system

Human relaxin-2 ("relaxin"), originally identified as a peptidic hormone of pregnancy, is now known to exert a range of pleiotropic effects including vasodilatory, anti-fibrotic and angiogenic effects in both males and females. It belongs to the so-called relaxin peptide family which includes the insulin-like peptides INSL3 and INSL5, and relaxin-3 (H3) as well as relaxin. INSL3 has clearly defined specialist roles in male and female reproduction, relaxin-3 is primarily a neuropeptide involved in stress and metabolic control, and INSL5 is widely distributed particularly in the gastrointestinal tract. These members of relaxin peptide family exert such effects binding to different kinds of receptors, classified as relaxin family peptide (RXFP) receptors: RXFP1, RXFP2, RXFP3, and RXFP4. These G protein-coupled receptors predominantly bind relaxin, INSL3, relaxin-3, and INSL-5, respectively. RXFP1 activates a wide spectrum of signaling pathways to generate second messengers that include cAMP and nitric oxide, whereas RXFP2 activates a subset of these pathways. Both RXFP3 and RXFP4 inhibit cAMP production, and RXFP3 activate MAP kinases.

## Interactions and regulation (reference wiring, genes placed by orthology)
* Key: -> activation, -| inhibition, => induced expression, =| repressed expression, --- binding, -+- dissociation, ..> indirect effect, -/- lost interaction, ... state change.
* 126512767 [RLN1_2] -> Rxfp1
* Rxfp1 --- Gnao1; 126508019 [GNAS]/126508023 [GNAS]; Gnai3 group (Gnai3, Gnai2, Gnai1, 126512093 [GNAI])
* Gnao1 -| Adcy5
* Gnao1 --- Gnb1 group (Gnb1, Gnb2, Gnb3, Gnb4, Gnb5, Gng2, Gng3, Gng4, Gng5, Gng7, Gng8, Gng10, Gng11, Gng12, Gng13, Gngt1, Gngt2, 126507651 [GNG2], 126515642 [GNG2], 126487356 [GNG5], 126489684 [GNG5], 126489890 [GNG5], 126499229 [GNG5], 126505515 [GNG5])
* Adcy5 -> 3',5'-Cyclic AMP
* 3',5'-Cyclic AMP -> Prkaca/Prkacb/126512697 [PKA]
* Prkaca/Prkacb/126512697 [PKA] -> Creb1 group (Creb1, Atf2, Atf4, Creb3l4, Creb3l3, Creb3l1, Creb3l2, Creb3, Creb5, Atf6b); Nfkbia (phosphorylation)
* Creb1 group => Vegfa group (Vegfa, Vegfb, Vegfc, Vegfd)
* Nfkbia -+- Nfkb1/Rela
* Nfkb1/Rela => Vegfa group; Nos2; Mmp2/Mmp9
* Gnb1 group -> Pik3ca group (Pik3ca, Pik3cb, Pik3cd, Pik3r2, Pik3r3, Pik3r1)
* Pik3ca group -> Phosphatidylinositol-3,4,5-trisphosphate
* Pik3ca group -> Raf1 (indirect effect)
* Phosphatidylinositol-3,4,5-trisphosphate -> Akt2/Akt3/Akt1; Prkcz
* Prkcz -> Adcy5 (indirect effect)
* Akt2/Akt3/Akt1 -> Nos3 (phosphorylation)
* Nos3 -> Nitric oxide
* Nitric oxide => Mmp9; Mmp2; Mmp13 (indirect effect)
* Nitric oxide -| Smad2
* Smad2 => Acta2; Col1a2 group (Col1a2, Col1a1, Col3a1, Col4a5, Col4a6, Col4a2, Col4a1, Col4a3, Col4a4)
* Raf1 -> Map2k1/Map2k2 (phosphorylation)
* Map2k1/Map2k2 -> Mapk1/Mapk3 (phosphorylation)
* Mapk1/Mapk3 => Vegfa group; Mmp2/Mmp9; Nos1 (indirect effect)
* 126508019 [GNAS]/126508023 [GNAS] -> Adcy5
* 126508019 [GNAS]/126508023 [GNAS] --- Gnb1 group
* Gnai3 group --- Gnb1 group
* Mmp2 -> Edn1
* Edn1 -> Ednrb
* Ednrb --- Gnao1; Gnai3 group
* Mmp9 -> Edn1
* Nos1 -> Nitric oxide
* Nos2 -> Nitric oxide
* Tgfb1 -> the complex of Tgfbr1 + Tgfbr2
* the complex of Tgfbr1 + Tgfbr2 -> Smad2
* 126512767 [RLN1_2] -> Rxfp2
* Rxfp2 --- Gnao1; 126508019 [GNAS]/126508023 [GNAS]
* Gnao1 -| Adcy1 group (Adcy1, Adcy2, Adcy3, Adcy4, Adcy5, Adcy6, Adcy7, Adcy8, Adcy9)
* Adcy1 group -> 3',5'-Cyclic AMP
* 126508019 [GNAS]/126508023 [GNAS] -> Adcy1 group
* Insl3 -> Rxfp2
* Rln3 -> Rxfp3
* Rxfp3 --- Gnao1; Gnai3 group; Arrb1/Arrb2
* Rxfp3 -> Egfr (indirect effect)
* Gnb1 group -> Plcb1 group (Plcb1, Plcb4, Plcb2, Plcb3)
* Plcb1 group -> Prkca (indirect effect)
* Prkca -> Nfkbia (indirect effect)
* Prkca -> Map2k4/Map2k7; Hras/Kras/Nras
* Hras/Kras/Nras -> Raf1
* Mapk1/Mapk3 -> Jun/Fos
* Map2k4/Map2k7 -> Mapk12 group (Mapk12, Mapk11, Mapk13, Mapk14); Mapk8/Mapk10/Mapk9 (phosphorylation)
* Mapk8/Mapk10/Mapk9 -> Jun/Fos (phosphorylation)
* Mapk12 group -> Jun/Fos (phosphorylation)
* Pik3ca group -> Src
* Src -> Shc1 group (Shc1, Shc2, Shc3, Shc4)
* Shc1 group -> Sos2/Sos1
* Sos2/Sos1 -> Hras/Kras/Nras
* Gnai3 group -| Adcy1 group
* Egfr -> Grb2
* Grb2 -> Shc1 group
* Insl5 -> Rxfp4
* Rxfp4 --- Gnao1; Gnai3 group; Gna15
* Gna15 -> Plcb1 group
* Plcb1 group -> D-myo-Inositol 1,4,5-trisphosphate; Diacylglycerol

## Genes
* Pik3ca (126499173): phosphatidylinositol 4,5-bisphosphate 3-kinase catalytic subunit alpha isoform [K00922; EC 2.7.1.153]
* Pik3cb (126499912): phosphatidylinositol 4,5-bisphosphate 3-kinase catalytic subunit beta isoform isoform X1 [K00922; EC 2.7.1.153]
* Pik3cd (126508229): phosphatidylinositol 4,5-bisphosphate 3-kinase catalytic subunit delta isoform isoform X1 [K00922; EC 2.7.1.153]
* Mmp2 (126502468): 72 kDa type IV collagenase [K01398; EC 3.4.24.24]
* Mmp9 (126506880): matrix metalloproteinase-9 isoform X1 [K01403; EC 3.4.24.35]
* Nfkb1 (126502367): nuclear factor NF-kappa-B p105 subunit [K02580]
* Pik3r2 (126491758): phosphatidylinositol 3-kinase regulatory subunit beta [K02649]
* Pik3r3 (126494148): phosphatidylinositol 3-kinase regulatory subunit gamma [K02649]
* Pik3r1 (126512534): phosphatidylinositol 3-kinase regulatory subunit alpha isoform X1 [K02649]
* Prkca (126514970): protein kinase C alpha type [K02677; EC 2.7.11.13]
* Hras (126498807): GTPase HRas [K02833]
* Sos2 (126508440): son of sevenless [K03099]
* Sos1 (126514526): son of sevenless [K03099]
* Ednrb (126503133): endothelin receptor type B [K04198]
* Rxfp1 (126511551): relaxin family peptide receptor 1 [K04306]
* Rxfp2 (126513521): relaxin family peptide receptor 2 [K04307]
* Prkaca (126487741): cAMP-dependent protein kinase catalytic subunit alpha [K04345; EC 2.7.11.11]
* Prkacb (126512376): cAMP-dependent protein kinase catalytic subunit beta isoform X1 [K04345; EC 2.7.11.11]
* 126512697: cAMP-dependent protein kinase catalytic subunit alpha-like [K04345; EC 2.7.11.11]
* Gng12 (126493349): guanine nucleotide-binding protein G(I)/G(S)/G(O) subunit gamma-12 [K04347]
* Egfr (126500934): epidermal growth factor receptor isoform X1 [K04361; EC 2.7.10.1]
* Grb2 (126500407): growth factor receptor-bound protein 2 [K04364]
* Raf1 (126505550): RAF proto-oncogene serine/threonine-protein kinase isoform X1 [K04366; EC 2.7.11.1]
* Map2k1 (126507499): dual specificity mitogen-activated protein kinase kinase 1 isoform X1 [K04368; EC 2.7.12.2]
* Map2k2 (126489299): dual specificity mitogen-activated protein kinase kinase 2 isoform X1 [K04369; EC 2.7.12.2]
* Mapk1 (126489023): mitogen-activated protein kinase 1 [K04371; EC 2.7.11.24]
* Mapk3 (126515955): mitogen-activated protein kinase 3 [K04371; EC 2.7.11.24]
* Atf4 (126515727): cyclic AMP-dependent transcription factor ATF-4 [K04374]
* Fos (126515189): protein c-Fos [K04379]
* Tgfbr2 (126491130): TGF-beta receptor type-2 isoform X1 [K04388; EC 2.7.11.30]
* Map2k4 (126513961): dual specificity mitogen-activated protein kinase kinase 4 isoform X1 [K04430; EC 2.7.12.2]
* Map2k7 (126491615): dual specificity mitogen-activated protein kinase kinase 7 isoform X1 [K04431; EC 2.7.12.2]
* Arrb1 (126508973): beta-arrestin-1 isoform X1 [K04439]
* Arrb2 (126514030): beta-arrestin-2 isoform X1 [K04439]
* Mapk8 (126500615): mitogen-activated protein kinase 8 isoform X1 [K04440; EC 2.7.11.24]
* Mapk10 (126509741): mitogen-activated protein kinase 10 isoform X1 [K04440; EC 2.7.11.24]
* Mapk9 (126511413): mitogen-activated protein kinase 9 isoform X1 [K04440; EC 2.7.11.24]
* Mapk12 (126492719): mitogen-activated protein kinase 12 isoform X1 [K04441; EC 2.7.11.24]
* Mapk11 (126492755): mitogen-activated protein kinase 11 isoform X1 [K04441; EC 2.7.11.24]
* Mapk13 (126501977): mitogen-activated protein kinase 13 isoform X1 [K04441; EC 2.7.11.24]
* Mapk14 (126502008): mitogen-activated protein kinase 14 isoform X1 [K04441; EC 2.7.11.24]
* Jun (126497948): transcription factor Jun [K04448]
* Atf2 (126487367): cyclic AMP-dependent transcription factor ATF-2 isoform X1 [K04450]
* Akt2 (126492538): RAC-beta serine/threonine-protein kinase [K04456; EC 2.7.11.1]
* Akt3 (126502126): RAC-gamma serine/threonine-protein kinase isoform X1 [K04456; EC 2.7.11.1]
* Akt1 (126509082): RAC-alpha serine/threonine-protein kinase [K04456; EC 2.7.11.1]
* Smad2 (126507311): mothers against decapentaplegic homolog 2 [K04500]
* Gnao1 (126502958): guanine nucleotide-binding protein G(o) subunit alpha isoform X1 [K04534]
* Gnb1 (126493216): guanine nucleotide-binding protein G(I)/G(S)/G(T) subunit beta-1 [K04536]
* Gnb2 (126493984): guanine nucleotide-binding protein G(I)/G(S)/G(T) subunit beta-2 [K04537]
* Gnb4 (126499250): guanine nucleotide-binding protein subunit beta-4 [K04538]
* Gnb5 (126491703): guanine nucleotide-binding protein subunit beta-5 [K04539]
* Gng3 (126498502): guanine nucleotide-binding protein G(I)/G(S)/G(O) subunit gamma-3 [K04540]
* Gng4 (126501666): guanine nucleotide-binding protein G(I)/G(S)/G(O) subunit gamma-4 [K04541]
* 126487356: guanine nucleotide-binding protein G(I)/G(S)/G(O) subunit gamma-5 [K04542]
* 126489684: guanine nucleotide-binding protein G(I)/G(S)/G(O) subunit gamma-5 [K04542]
* 126489890: guanine nucleotide-binding protein G(I)/G(S)/G(O) subunit gamma-5 [K04542]
* 126499229: guanine nucleotide-binding protein G(I)/G(S)/G(O) subunit gamma-5 [K04542]
* 126505515: guanine nucleotide-binding protein G(I)/G(S)/G(O) subunit gamma-5 [K04542]
* Gng5 (126512384): guanine nucleotide-binding protein G(I)/G(S)/G(O) subunit gamma-5 [K04542]
* Gng7 (126489349): guanine nucleotide-binding protein G(I)/G(S)/G(O) subunit gamma-7 [K04543]
* Gng8 (126494797): guanine nucleotide-binding protein G(I)/G(S)/G(O) subunit gamma-8 [K04544]
* Gng10 (126515228): guanine nucleotide-binding protein G(I)/G(S)/G(O) subunit gamma-10 [K04545]
* Gng11 (126493569): guanine nucleotide-binding protein G(I)/G(S)/G(O) subunit gamma-11 [K04546]
* Gng13 (126512992): guanine nucleotide-binding protein G(I)/G(S)/G(O) subunit gamma-13 [K04547]
* Gngt1 (126493570): guanine nucleotide-binding protein G(T) subunit gamma-T1 [K04548]
* Gngt2 (126510518): guanine nucleotide-binding protein G(I)/G(S)/G(O) subunit gamma-T2 [K04549]
* Gnai3 (126487932): guanine nucleotide-binding protein G(i) subunit alpha [K04630]
* Gnai2 (126499907): guanine nucleotide-binding protein G(i) subunit alpha [K04630]
* Gnai1 (126500134): guanine nucleotide-binding protein G(i) subunit alpha [K04630]
* 126512093: guanine nucleotide-binding protein G(i) subunit alpha [K04630]
* 126508019: guanine nucleotide-binding protein G(s) subunit alpha [K04632]
* 126508023: guanine nucleotide-binding protein G(s) subunit alpha [K04632]
* Gna15 (126489351): guanine nucleotide-binding protein subunit alpha-15 [K04637]
* Tgfbr1 (126509812): TGF-beta receptor type-1 isoform X1 [K04674; EC 2.7.11.30]
* Nfkbia (126499590): NF-kappa-B inhibitor alpha [K04734]
* Rela (126498562): transcription factor p65 isoform X1 [K04735]
* Vegfa (126488914): vascular endothelial growth factor A isoform X1 [K05448]
* Vegfc (126504796): vascular endothelial growth factor C [K05449]
* Vegfd (126512703): vascular endothelial growth factor D isoform X1 [K05449]
* Src (126507045): proto-oncogene tyrosine-protein kinase Src [K05704; EC 2.7.10.2]
* Plcb1 (126494829): 1-phosphatidylinositol 4,5-bisphosphate phosphodiesterase beta-1 isoform X1 [K05858; EC 3.1.4.11]
* Plcb4 (126496688): 1-phosphatidylinositol 4,5-bisphosphate phosphodiesterase beta-4 isoform X1 [K05858; EC 3.1.4.11]
* Plcb2 (126496753): 1-phosphatidylinositol 4,5-bisphosphate phosphodiesterase beta-2 isoform X1 [K05858; EC 3.1.4.11]
* Plcb3 (126498359): 1-phosphatidylinositol 4,5-bisphosphate phosphodiesterase beta-3 [K05858; EC 3.1.4.11]
* Creb1 (126508777): cyclic AMP-responsive element-binding protein 1 isoform X1 [K05870]
* Col1a2 (126489505): collagen type I alpha [K06236]
* Col1a1 (126510326): collagen type I alpha [K06236]
* Col4a5 (126489633): collagen type IV alpha [K06237]
* Col4a6 (126489658): collagen type IV alpha [K06237]
* Col4a2 (126498449): collagen type IV alpha [K06237]
* Col4a1 (126498451): collagen type IV alpha [K06237]
* Col4a3 (126512942): collagen type IV alpha [K06237]
* Col4a4 (126512972): collagen type IV alpha [K06237]
* Shc1 (126516104): SHC-transforming protein 1 [K06279]
* Gnb3 (126514867): guanine nucleotide-binding protein G(I)/G(S)/G(T) subunit beta-3 [K07825]
* Gng2 (126491401): guanine nucleotide-binding protein G(I)/G(S)/G(O) subunit gamma-2 [K07826]
* 126507651: guanine nucleotide-binding protein G(I)/G(S)/G(O) subunit gamma-2 [K07826]
* 126515642: guanine nucleotide-binding protein G(I)/G(S)/G(O) subunit gamma-2 [K07826]
* Kras (126515221): GTPase KRas isoform X1 [K07827]
* Nras (126510868): GTPase NRas [K07828]
* Mmp13 (126493292): matrix metalloproteinase-13 (collagenase 3) [K07994; EC 3.4.24.-]
* Adcy1 (126500995): adenylate cyclase type 1 [K08041; EC 4.6.1.1]
* Adcy2 (126503179): adenylate cyclase type 2 [K08042; EC 4.6.1.1]
* Adcy3 (126490736): adenylate cyclase type 3 isoform X1 [K08043; EC 4.6.1.1]
* Adcy4 (126490851): adenylate cyclase type 4 isoform X1 [K08044; EC 4.6.1.1]
* Adcy5 (126512151): adenylate cyclase type 5 [K08045; EC 4.6.1.1]
* Adcy6 (126493775): adenylate cyclase type 6 [K08046; EC 4.6.1.1]
* Adcy7 (126487138): adenylate cyclase type 7 isoform X1 [K08047; EC 4.6.1.1]
* Adcy8 (126503596): adenylate cyclase type 8 [K08048; EC 4.6.1.1]
* Adcy9 (126492532): adenylate cyclase type 9 isoform X1 [K08049; EC 4.6.1.1]
* Rxfp3 (126499721): relaxin family peptide receptor 3 [K08397]
* Rxfp4 (126516131): relaxin family peptide receptor 4 [K08398]
* Creb5 (126509567): cyclic AMP-responsive element-binding protein 5 isoform X1 [K09047]
* Creb3l4 (126486506): cyclic AMP-responsive element-binding protein 3-like protein 4 isoform X1 [K09048]
* Creb3l3 (126489302): cyclic AMP-responsive element-binding protein 3-like protein 3 [K09048]
* Creb3l1 (126489793): cyclic AMP-responsive element-binding protein 3-like protein 1 isoform X1 [K09048]
* Creb3l2 (126505257): cyclic AMP-responsive element-binding protein 3-like protein 2 isoform X1 [K09048]
* Creb3 (126509830): cyclic AMP-responsive element-binding protein 3 [K09048]
* Atf6b (126495200): cyclic AMP-dependent transcription factor ATF-6 beta [K09049]
* Acta2 (126511222): actin, aortic smooth muscle [K12313]
* Nos1 (126511745): LOW QUALITY PROTEIN: nitric oxide synthase, brain [K13240; EC 1.14.13.39]
* Nos2 (126492340): nitric oxide synthase, inducible isoform X1 [K13241; EC 1.14.13.39]
* Nos3 (126489431): nitric oxide synthase, endothelial [K13242; EC 1.14.13.39]
* Tgfb1 (126494578): transforming growth factor beta-1 proprotein [K13375]
* Edn1 (126501547): endothelin-1 [K16366]
* Vegfb (126498344): vascular endothelial growth factor B isoform X1 [K16858]
* Shc2 (126489227): SHC-transforming protein 2 [K17447]
* Shc3 (126502881): SHC-transforming protein 3 [K17448]
* Shc4 (126496689): SHC-transforming protein 4 [K17449]
* Prkcz (126508139): protein kinase C zeta type isoform X1 [K18952; EC 2.7.11.13]
* Col3a1 (126511814): collagen type III alpha [K19720]
* 126512767: prorelaxin-like [K21998]
* Insl3 (126491826): insulin-like 3 [K21999]
* Rln3 (126487705): relaxin-3 [K22000]
* Insl5 (126497877): insulin-like peptide INSL5 [K22001]
